Organism: Lolium perenne
Source: MapMan bin assignment (PLAZA 5.0)

Genes assigned to this bin (1):
- V3.Lp_chr7_0.1G11936

MapMan bin: Protein biosynthesis > organelle machinery > plastidial ribosome > large ribosomal subunit proteome > component psRPL35
Identifier: 17.7.2.1.30
Parent bin: Protein biosynthesis > organelle machinery > plastidial ribosome > large ribosomal subunit proteome
